L-arginine biosynthesis in Sharpea porci

Class: Amino-acid biosynthesis. Proteins placed by automatic annotation (unreviewed entries).

Sub-pathway: N(2)-acetyl-L-ornithine from L-glutamate
Step 1 of 4: amino-acid N-acetyltransferase (EC 2.3.1.1); glutamate N-acetyltransferase (EC 2.3.1.35). Genes: argJ (FYJ79_05280, A0A844FU85)
  L-glutamate + acetyl-CoA = N-acetyl-L-glutamate + CoA + H(+) [RHEA:24292]
  N(2)-acetyl-L-ornithine + L-glutamate = N-acetyl-L-glutamate + L-ornithine [RHEA:15349]
Step 2 of 4: acetylglutamate kinase (EC 2.7.2.8). Genes: argB (FYJ79_05285, A0A844FTJ1)
  N-acetyl-L-glutamate + ATP = N-acetyl-L-glutamyl 5-phosphate + ADP [RHEA:14629]
Step 3 of 4: N-acetyl-gamma-glutamyl-phosphate reductase (EC 1.2.1.38). Genes: argC (FYJ79_05275, A0A844FSM1)
  N-acetyl-L-glutamate 5-semialdehyde + phosphate + NADP(+) = N-acetyl-L-glutamyl 5-phosphate + NADPH + H(+) [RHEA:21588]
Step 4 of 4: acetylornithine transaminase (EC 2.6.1.11). Genes: argD (FYJ79_07935, A0A844FVY0)
  N(2)-acetyl-L-ornithine + 2-oxoglutarate = N-acetyl-L-glutamate 5-semialdehyde + L-glutamate [RHEA:18049]

Sub-pathway: carbamoyl phosphate from bicarbonate
Step 1 of 1: carbamoyl-phosphate synthase (glutamine-hydrolyzing) (EC 6.3.5.5). Genes: carA (FYJ79_08365, A0A844FU50)
  hydrogencarbonate + L-glutamine + 2 ATP + H2O = carbamoyl phosphate + L-glutamate + 2 ADP + phosphate + 2 H(+) [RHEA:18633]
  L-glutamine + H2O = L-glutamate + NH4(+) [RHEA:15889]
Step 1 of 1: carbamoyl-phosphate synthase (glutamine-hydrolyzing) (EC 6.3.5.5); carbamoyl-phosphate synthase (ammonia) (EC 6.3.4.16). Genes: carB (FYJ79_08360, A0A844FW72)
  hydrogencarbonate + L-glutamine + 2 ATP + H2O = carbamoyl phosphate + L-glutamate + 2 ADP + phosphate + 2 H(+) [RHEA:18633]
  hydrogencarbonate + NH4(+) + 2 ATP = carbamoyl phosphate + 2 ADP + phosphate + 2 H(+) [RHEA:18029]

Sub-pathway: L-arginine from L-ornithine and carbamoyl phosphate
Step 2 of 3: argininosuccinate synthase (EC 6.3.4.5). Genes: argG (FYJ79_05265, A0A844FUG1)
  L-citrulline + L-aspartate + ATP = 2-(N(omega)-L-arginino)succinate + AMP + diphosphate + H(+) [RHEA:10932]
Step 3 of 3: argininosuccinate lyase (EC 4.3.2.1). Genes: argH (FYJ79_05270, A0A844FUC7)
  2-(N(omega)-L-arginino)succinate = fumarate + L-arginine [RHEA:24020]
